Oxidative phosphorylation - Leptolyngbya boryana
KEGG pathway lbo00190
Organism: Leptolyngbya boryana (Prokaryotes > Bacteria > Cyanobacteriota > Leptolyngbya)
The steps and any description are KEGG's general ones. This genome's genes are matched to them by orthology.
Class: Metabolism > Energy metabolism

Reactions:
Succinate + Quinone => Fumarate + Hydroquinone. Quinone + Succinate <=> Hydroquinone + Fumarate (R02164, EC 1.3.5.1). Catalysed by succinate dehydrogenase flavoprotein subunit: LBWT_18760; succinate dehydrogenase iron-sulfur subunit: LBWT_14910; succinate dehydrogenase cytochrome b subunit: LBWT_44970.
Ubiquinone + NADH + H+ => Ubiquinol + NAD+. Ubiquinone + NADH + H+ + 4 H+ <=> Ubiquinol + NAD+ + 4 H+ (R11945, EC 7.1.1.2). Catalysed by NAD(P)H-quinone oxidoreductase subunit 1: LBWT_46280; NAD(P)H-quinone oxidoreductase subunit 2: LBWT_31340; NAD(P)H-quinone oxidoreductase subunit 4: LBWT_11510, LBWT_11550, LBWT_1740, LBWT_4340, LBWT_48940; NAD(P)H-quinone oxidoreductase subunit 4L: LBWT_46250; NAD(P)H-quinone oxidoreductase subunit 5: LBWT_11500, LBWT_11540, LBWT_1750; NAD(P)H-quinone oxidoreductase subunit 6: LBWT_46260; NAD(P)H-quinone oxidoreductase subunit H: LBWT_8920; NAD(P)H-quinone oxidoreductase subunit I: LBWT_46270; NAD(P)H-quinone oxidoreductase subunit J: LBWT_13460; NAD(P)H-quinone oxidoreductase subunit K: LBWT_13470; NAD(P)H-quinone oxidoreductase subunit L: LBWT_20970; NAD(P)H-quinone oxidoreductase subunit M: LBWT_48870; NAD(P)H-quinone oxidoreductase subunit N: LBWT_620.

Other genes on the map:
LBWT_13480: NADH:ubiquinone oxidoreductase subunit
LBWT_47900: NADH dehydrogenase subunit
LBWT_16600: NADH dehydrogenase subunit
LBWT_40400: FAD-dependent pyridine nucleotide-disulfide oxidoreductase [K03885; EC 1.6.5.9]
LBWT_51750: NADH dehydrogenase, FAD-containing subunit [K03885; EC 1.6.5.9]
LBWT_11770: protoheme IX farnesyltransferase [K02257; EC 2.5.1.141]
LBWT_11810: Cytochrome-c oxidase [K02276; EC 7.1.1.9]
LBWT_20750: heme/copper-type cytochrome/quinol oxidase, subunit 3 [K02276; EC 7.1.1.9]
LBWT_23060: cytochrome-c oxidase [K02276; EC 7.1.1.9]
LBWT_11800: cytochrome c oxidase subunit I [K02274; EC 7.1.1.9]
LBWT_20760: cytochrome c oxidase subunit I [K02274; EC 7.1.1.9]
LBWT_23080: cytochrome c oxidase, subunit I [K02274; EC 7.1.1.9]
LBWT_11790: cytochrome c oxidase, subunit II [K02275; EC 7.1.1.9]
LBWT_20770: cytochrome c oxidase subunit II [K02275; EC 7.1.1.9]
LBWT_23090: heme/copper-type cytochrome/quinol oxidases subunit 2 [K02275; EC 7.1.1.9]
LBWT_11780: uncharacterized protein required for cytochrome oxidase assembly [K02259; EC 1.17.99.9]
LBWT_17130: ATP synthase F1 subcomplex subunit alpha [K02111; EC 7.1.2.2, 7.2.2.1]
LBWT_45300: ATP synthase F1 subunit beta [K02112; EC 7.1.2.2, 7.2.2.1]
LBWT_17120: ATP synthase F1 subcomplex gamma subunit [K02115]
LBWT_17140: ATP synthase F1 subunit delta [K02113]
LBWT_45290: ATP synthase, F1 epsilon subunit [K02114]
LBWT_17180: F0F1-type ATP synthase, alpha subunit [K02108]
LBWT_17150: ATP synthase subunit b [K02109]
LBWT_17160: ATP synthase subunit b [K02109]
LBWT_17170: ATP synthase F0 subcomplex [K02110]

Modules complete in this genome:
NAD(P)H:quinone oxidoreductase, chloroplasts and cyanobacteria (M00145)
Cytochrome c oxidase, prokaryotes (M00155)
F-type ATPase, prokaryotes and chloroplasts (M00157)
